# ABC transporters - Campylobacter ornithocola
KEGG pathway coj02010
Organism: Campylobacter ornithocola (Prokaryotes > Bacteria > Campylobacterota > Campylobacter)
Projected from a reference pathway through KEGG orthologs, so not all of it need apply to this organism.
Class: Environmental Information Processing > Membrane transport

## Interactions and regulation (reference wiring, genes placed by orthology)
Orthophosphate is linked to the complex of pstB + pstA + pstC + pstS (relation type not given).
Capsular polysaccharide is linked to the complex of kpsM + kpsT + kpsE (relation type not given).
Fe3+ is linked to the complex of CORN_1600 [afuC] + CORN_1601 [afuB] + CORN_1602 [afuA] (relation type not given).
Molybdate is linked to the complex of modC + modB + modA (relation type not given).
Lipoprotein is linked to lolC (relation type not given).
L-Arginine/L-Lysine/L-Histidine is linked to the complex of cjaC + CORN_0678 [artQ] + CORN_0677 [artR] (relation type not given).
Lipopolysaccharide is linked to the complex of lptB + lptG + lptF (relation type not given).
L-Valine/L-Leucine/L-Isoleucine is linked to the complex of livF + livG + livM + livH + livJ/livK (relation type not given).
D-Methionine is linked to the complex of metN + metI + metQ (relation type not given).
Phospholipid is linked to the complex of mlaF + mlaE + mlaC + mlaD (relation type not given).
Zinc cation is linked to the complex of znuC + znuB + znuA (relation type not given).

## Genes
livG (CORN_1184): branched-chain amino acid transport system ATP-binding protein [K01995]
livF (CORN_1185): branched-chain amino acid transport system ATP-binding protein [K01996]
livH (CORN_1182): branched-chain amino acid transport system permease protein [K01997]
livM (CORN_1183): branched-chain amino acid transport system permease protein [K01998]
livJ (CORN_1180): branched-chain amino acid transport system substrate-binding protein [K01999]
livK (CORN_1181): branched-chain amino acid transport system substrate-binding protein [K01999]
CORN_1600: iron(III)/spermidine/putrescine ABC transporter, ATP-binding protein [K02010; EC 7.2.2.7]
CORN_1601: iron(III) transport system permease protein [K02011]
CORN_1602: iron(III) transport system substrate-binding protein [K02012]
modC (CORN_1355): molybdenum ABC transporter ModABC, ATP-binding protein [K02017; EC 7.3.2.5]
modB (CORN_0466): molybdate transport system permease protein [K02018]
modA (CORN_1353): molybdate transport system substrate-binding protein [K02020]
pstB (CORN_0897): phosphate ABC transporter, ATP-binding protein [K02036; EC 7.3.2.1]
pstC (CORN_0899): phosphate transport system permease protein [K02037]
pstA (CORN_0898): phosphate transport system permease protein [K02038]
pstS (CORN_0900): phosphate transport system substrate-binding protein [K02040]
mlaF (CORN_0121): phospholipid/cholesterol/gamma-HCH transport system ATP-binding protein [K02065]
mlaE (CORN_0120): phospholipid/cholesterol/gamma-HCH transport system permease protein [K02066]
mlaD (CORN_0122): phospholipid/cholesterol/gamma-HCH transport system substrate-binding protein [K02067]
metN (CORN_0726): D-methionine transport system ATP-binding protein [K02071]
metI (CORN_0725): D-methionine transport system permease protein [K02072]
metQ (CORN_0723): D-methionine transport system substrate-binding protein [K02073]
macB (CORN_0981): macrolide transport system ATP-binding/permease protein [K05685; EC 7.6.2.-]
CORN_1609: multidrug/microcin transport system ATP-binding/permease protein [K06159]
lptB (CORN_0850): lipooligosaccharide transport system, ABC transporter ATP-binding component LptB [K06861; EC 7.5.2.5]
lptF (CORN_1040): lipopolysaccharide export system permease protein [K07091]
mlaC (CORN_1351): phospholipid transport system substrate-binding protein [K07323]
kpsM (CORN_0299): capsular polysaccharide transport system permease protein [K09688]
kpsT (CORN_0300): capsular polysaccharide export system, ATP-binding cassette component [K09689; EC 7.6.2.12]
lolC (CORN_1210): lipoprotein-releasing system permease protein [K09808]
ftsX (CORN_0693): cell division transport system permease protein [K09811]
ftsE (CORN_0692): cell division transport system ATP-binding protein [K09812]
znuA (CORN_0040): zinc transport system substrate-binding protein [K09815]
znuB (CORN_0038): zinc transport system permease protein [K09816]
znuC (CORN_0039): zinc ABC transporter, ATP-binding protein [K09817; EC 7.2.2.20]
kpsE (CORN_0301): capsular polysaccharide transport system permease protein [K10107]
msbA (CORN_0711): lipid A export ATP-binding/permease protein [K11085; EC 7.5.2.6]
lptG (CORN_1439): lipopolysaccharide export system permease protein [K11720]
CORN_0678: arginine/lysine/histidine transport system permease protein [K17077]
cjaC (CORN_0616): arginine/lysine/histidine transporter system substrate-binding protein [K23059]
CORN_0677: amino acid ABC transporter, ATP-binding protein [K23060; EC 7.4.2.1]
